A KEGG organism pathway
Organism: Mycolicibacterium hassiacum (Prokaryotes > Bacteria > Actinomycetota > Mycolicibacterium)
Projected from a reference pathway through KEGG orthologs, so not all of it need apply to this organism.

[Genes]
  uctC_1 (MHAS_02928): Acetyl-CoA:oxalate CoA-transferase [K01796; EC 5.1.99.4]
  smtB_3 (MHAS_03151): Succinyl-CoA--L-malate CoA-transferase beta subunit [K01796; EC 5.1.99.4]
  uctC_3 (MHAS_03563): Acetyl-CoA:oxalate CoA-transferase [K01796; EC 5.1.99.4]
  acrC_2 (MHAS_01392): Acryloyl-CoA reductase (NADH) [K00232; EC 1.3.3.6]
  fadD_1 (MHAS_00735): Long-chain-fatty-acid--CoA ligase [K01897; EC 6.2.1.3]
  lcfB_5 (MHAS_01399): Long-chain-fatty-acid--CoA ligase [K01897; EC 6.2.1.3]
  MHAS_01521: Long-chain-fatty-acid--CoA ligase FadD15 [K01897; EC 6.2.1.3]
  menE_1 (MHAS_02641): 2-succinylbenzoate--CoA ligase [K01897; EC 6.2.1.3]
  lcfB_12 (MHAS_02990): Long-chain-fatty-acid--CoA ligase [K01897; EC 6.2.1.3]
  lcfB_13 (MHAS_03092): Long-chain-fatty-acid--CoA ligase [K01897; EC 6.2.1.3]
  lcfB_17 (MHAS_04271): Long-chain-fatty-acid--CoA ligase [K01897; EC 6.2.1.3]
  MHAS_04979: Long-chain-fatty-acid--CoA ligase FadD13 [K01897; EC 6.2.1.3]
  nudC (MHAS_00582): NADH pyrophosphatase [K03426; EC 3.6.1.22]
  MHAS_01444: putative FAD-linked oxidoreductase [K00803; EC 2.5.1.26]
  icd (MHAS_00419): Isocitrate dehydrogenase [NADP] [K00031; EC 1.1.1.42]
  yngG (MHAS_00630): Hydroxymethylglutaryl-CoA lyase YngG [K01640; EC 4.1.3.4]
  katE (MHAS_01937): Catalase HPII [K03781; EC 1.11.1.6]
  sodC_1 (MHAS_00052): Superoxide dismutase [Cu-Zn] [K04565; EC 1.15.1.1]
  sodC_2 (MHAS_04765): Superoxide dismutase [Cu-Zn] [K04565; EC 1.15.1.1]
  sodA (MHAS_03661): Superoxide dismutase [Mn] [K04564; EC 1.15.1.1]

Name of this pathway: Peroxisome - Mycolicibacterium hassiacum
KEGG pathway mhas04146
Class: Cellular Processes > Transport and catabolism
